Hexose metabolism in Modicisalibacter muralis

Class: Carbohydrate metabolism. Proteins placed by automatic annotation (unreviewed entries).

Member: aldose 1-epimerase (EC 5.1.3.3). Genes: SAMN05661010_01298 (A0A1G9IQV3)
  alpha-D-glucose = beta-D-glucose [RHEA:10264]
